L-ascorbate biosynthesis via UDP-alpha-D-glucuronate pathway in Paramuricea clavata

Class: Cofactor biosynthesis. Proteins placed by automatic annotation (unreviewed entries).

Other members. Genes: PACLA_8A027344 (A0A7D9DD02)
